Peroxisome - Allofrancisella guangzhouensis
KEGG pathway fgu04146
Organism: Allofrancisella guangzhouensis (Prokaryotes > Bacteria > other Gammaproteobacteria > Allofrancisella)
Derived from the reference map by orthology, which does not show that the pathway is active here.
Only part of this genome's gene assignments is listed here.
Class: Cellular Processes > Transport and catabolism

[Genes]
- SD28_06810: isocitrate dehydrogenase [K00031; EC 1.1.1.42]
- SD28_04070: long-chain-fatty-acid---CoA ligase [K01897; EC 6.2.1.3]
- SD28_06820: long-chain-fatty-acid---CoA ligase [K01897; EC 6.2.1.3]
- SD28_00890: superoxide dismutase [K04564; EC 1.15.1.1]
